Organism: Aureobasidium melanogenum CBS 110374. Proteins placed by automatic annotation (unreviewed entries).

Member: thymidylate synthase (EC 2.1.1.45). Genes: M437DRAFT_85650 (A0A074VVE7)
  dUMP + (6R)-5,10-methylene-5,6,7,8-tetrahydrofolate = 7,8-dihydrofolate + dTMP [RHEA:12104]

Pathway: dTTP biosynthesis (pyrimidine metabolism) in Aureobasidium melanogenum CBS 110374.
